# Nucleotide metabolism > purines > salvage pathway

Organism: Sequoiadendron giganteum
Source: MapMan bin assignment (PLAZA 5.0)

Nucleotide metabolism > purines > salvage pathway > adenine phosphoribosyltransferase (4):
SEGI_03623, SEGI_18090, SEGI_35216, SEGI_35336

Nucleotide metabolism > purines > salvage pathway > adenosine kinase (1):
SEGI_19122

Identifier: 6.1.3
Parent bin: Nucleotide metabolism > purines
Child terms with annotated genes: Nucleotide metabolism > purines > salvage pathway > adenine phosphoribosyltransferase (4); Nucleotide metabolism > purines > salvage pathway > adenosine kinase (1)
